L-kynurenine degradation in Alloyangia pacifica

Class: Amino-acid degradation. Proteins placed by automatic annotation (unreviewed entries).

Sub-pathway: L-alanine and anthranilate from L-kynurenine
Step 1 of 1: kynureninase (EC 3.7.1.3). Genes: kynU (SAMN04488050_101394, A0A1I6P9J8)
  3-hydroxy-L-kynurenine + H2O = 3-hydroxyanthranilate + L-alanine + H(+) [RHEA:25143]
  L-kynurenine + H2O = anthranilate + L-alanine + H(+) [RHEA:16813]
